Organism: Rattus norvegicus (translated from human by orthology)
Evidence: text mining, prediction, high-throughput screens or automatic expansion of pathway diagrams; not curated as such by hand

Text-mined or predicted regulation:
Nfe2l2 (Nuclear factor erythroid 2-related factor 2) induces transcription of [this gene product] [GEREDB; PMID 16324149]
Transcription factors without a cited paper, each regulates transcription of [this gene product]: Ep300 [ENCODE-proximal]; Jun, Pou2f1, Sp1, Tfap2a [RegNetwork, TRED, DoRothEA confidence D]; Satb1, Zzz3 [ReMap, DoRothEA confidence D]

Target: A6JX77
Identifier: A6JX77